Organism: Pseudoduganella aquatica. Proteins placed by automatic annotation (unreviewed entries).

Member: phenylacetate--CoA ligase (EC 6.2.1.30). Genes: paaF (GTP77_14140, A0A7X4HDN6)
  2-phenylacetate + ATP + CoA = phenylacetyl-CoA + AMP + diphosphate [RHEA:20956]

Pathway: phenylacetate degradation (aromatic compound metabolism) in Pseudoduganella aquatica.
